Minicystis-rosea (paromita98/RECONSTRUCTION-OF-GENOME-SCALE-METABOLIC-MODEL): pyruvate fermentation to (R)-acetoin I
Organism: Minicystis rosea
8 reactions and 5 genes.

1. (R)-Acetoin:NAD+ oxidoreductase, EC 1.1.1.303
   NAD + (-)-acetoin <=> H+ + NADH + DTYL  (cytosol)
   Genes: (NZ_CP016211_1_260773_261744 or NZ_CP016211_1_3403558_3402611) and NZ_CP016211_1_3404499_3403573

2. pyruvate:pyruvate acetaldehydetransferase (decarboxylating), EC 2.2.1.6, 4.1.3.18
   2 Pyruvate + H+ => CO2 + ALCTT  (cytosol)
   Genes: NZ_CP016211_1_3963416_3965014 or NZ_CP016211_1_9022750_9021158

3. 2-Acetolactate pyruvate-lyase (carboxylating), EC 2.2.1.6, 4.1.3.18
   ALCTT + TPP <=> Pyruvate + 2-Hydroxyethyl-ThPP  (cytosol)
   Genes: NZ_CP016211_1_3963416_3965014 or NZ_CP016211_1_9022750_9021158

4. pyruvate:thiamin diphosphate acetaldehydetransferase (decarboxylating), EC 2.2.1.6, 4.1.3.18
   Pyruvate + H+ + TPP => CO2 + 2-Hydroxyethyl-ThPP  (cytosol)
   Genes: NZ_CP016211_1_260773_261744 and (NZ_CP016211_1_3963416_3965014 or NZ_CP016211_1_9022750_9021158)

5. (S)-2-Aceto-2-hydroxybutanoate pyruvate-lyase (carboxylating), EC 2.2.1.6, 4.1.3.18
   2-Hydroxyethyl-ThPP + 2-Oxobutyrate <=> TPP + 2-Aceto-2-hydroxybutanoate  (cytosol)
   Genes: NZ_CP016211_1_3963416_3965014 or NZ_CP016211_1_9022750_9021158

6. (S)-2-Acetolactate pyruvate-lyase (carboxylating), EC 2.2.1.6, 4.1.3.18
   TPP + (2S)-2-hydroxy-2-methyl-3-oxobutanoate <=> Pyruvate + 2-Hydroxyethyl-ThPP  (cytosol)
   Genes: NZ_CP016211_1_3963416_3965014 or NZ_CP016211_1_9022750_9021158

7. pyruvate:2-oxobutanoate acetaldehydetransferase (decarboxylating), EC 2.2.1.6, 4.1.3.18
   Pyruvate + H+ + 2-Oxobutyrate => CO2 + 2-Aceto-2-hydroxybutanoate  (cytosol)
   Genes: NZ_CP016211_1_3963416_3965014 or NZ_CP016211_1_9022750_9021158

8. pyruvate:pyruvate acetaldehydetransferase (decarboxylating), EC 2.2.1.6, 4.1.3.18
   2 Pyruvate + H+ => CO2 + (2S)-2-hydroxy-2-methyl-3-oxobutanoate  (cytosol)
   Genes: NZ_CP016211_1_3963416_3965014 or NZ_CP016211_1_9022750_9021158